OPUNC03G38860 targets (part 1 of 6)
Oryza punctata, PlantRegMap

Method: promoter scan with the factor's binding motif, no further support

Genes with the motif in their promoter (11362):
COQ3, COQ5, EFTS, EIF6, EPlOPUG00000000021, EPlOPUG00000000037, EPlOPUG00000000045, EPlOPUG00000000053, EPlOPUG00000000062, EPlOPUG00000000067, EPlOPUG00000000069, EPlOPUG00000000078, EPlOPUG00000000161, EPlOPUG00000000162, EPlOPUG00000000170, EPlOPUG00000000190, EPlOPUG00000000197, EPlOPUG00000000198, EPlOPUG00000000219, EPlOPUG00000000225, EPlOPUG00000000242, EPlOPUG00000000255, EPlOPUG00000000272, EPlOPUG00000000306, EPlOPUG00000000317,
EPlOPUG00000000329, EPlOPUG00000000351, EPlOPUG00000000377, EPlOPUG00000000378, EPlOPUG00000000386, EPlOPUG00000000433, EPlOPUG00000000441, EPlOPUG00000000467, EPlOPUG00000000470, EPlOPUG00000000491, EPlOPUG00000000528, EPlOPUG00000000531, EPlOPUG00000000536, EPlOPUG00000000540, EPlOPUG00000000542, EPlOPUG00000000543, EPlOPUG00000000545, EPlOPUG00000000546, EPlOPUG00000000558, EPlOPUG00000000597, EPlOPUG00000000598, EPlOPUG00000000599, EPlOPUG00000000618, EPlOPUG00000000619, EPlOPUG00000000620,
EPlOPUG00000000642, EPlOPUG00000000643, EPlOPUG00000000650, EPlOPUG00000000654, EPlOPUG00000000655, EPlOPUG00000000656, EPlOPUG00000000674, EPlOPUG00000000675, EPlOPUG00000000680, EPlOPUG00000000704, EPlOPUG00000000714, EPlOPUG00000000715, EPlOPUG00000000716, EPlOPUG00000000725, EPlOPUG00000000741, EPlOPUG00000000763, EPlOPUG00000000788, EPlOPUG00000000802, EPlOPUG00000000841, EPlOPUG00000000863, EPlOPUG00000000864, EPlOPUG00000000889, EPlOPUG00000000890, EPlOPUG00000000891, EPlOPUG00000000903,
EPlOPUG00000000904, EPlOPUG00000000905, EPlOPUG00000000914, EPlOPUG00000000915, EPlOPUG00000000930, EPlOPUG00000000931, EPlOPUG00000000943, EPlOPUG00000000966, EPlOPUG00000000969, EPlOPUG00000000971, EPlOPUG00000000974, EPlOPUG00000000991, EPlOPUG00000000992, EPlOPUG00000000993, EPlOPUG00000001004, EPlOPUG00000001017, EPlOPUG00000001045, EPlOPUG00000001082, EPlOPUG00000001092, EPlOPUG00000001095, EPlOPUG00000001106, EPlOPUG00000001119, EPlOPUG00000001132, EPlOPUG00000001156, EPlOPUG00000001158,
EPlOPUG00000001216, EPlOPUG00000001221, EPlOPUG00000001234, EPlOPUG00000001237, EPlOPUG00000001238, EPlOPUG00000001246, EPlOPUG00000001258, EPlOPUG00000001259, EPlOPUG00000001266, EPlOPUG00000001277, EPlOPUG00000001296, EPlOPUG00000001306, EPlOPUG00000001315, EPlOPUG00000001317, EPlOPUG00000001323, EPlOPUG00000001336, EPlOPUG00000001354, EPlOPUG00000001364, EPlOPUG00000001389, EPlOPUG00000001394, EPlOPUG00000001413, EPlOPUG00000001437, EPlOPUG00000001456, EPlOPUG00000001483, EPlOPUG00000001485,
EPlOPUG00000001499, EPlOPUG00000001512, EPlOPUG00000001515, EPlOPUG00000001517, EPlOPUG00000001519, EPlOPUG00000001532, EPlOPUG00000001538, EPlOPUG00000001549, EPlOPUG00000001555, EPlOPUG00000001599, EPlOPUG00000001607, EPlOPUG00000001611, EPlOPUG00000001637, EPlOPUG00000001656, EPlOPUG00000001676, EPlOPUG00000001682, EPlOPUG00000001701, EPlOPUG00000001715, EPlOPUG00000001717, EPlOPUG00000001755, EPlOPUG00000001756, EPlOPUG00000001758, EPlOPUG00000001767, EPlOPUG00000001775, EPlOPUG00000001781,
EPlOPUG00000001825, EPlOPUG00000001850, EPlOPUG00000001868, EPlOPUG00000001878, EPlOPUG00000001888, EPlOPUG00000001895, EPlOPUG00000001899, EPlOPUG00000001912, EPlOPUG00000001920, EPlOPUG00000001980, EPlOPUG00000001990, EPlOPUG00000001991, EPlOPUG00000001996, EPlOPUG00000001998, EPlOPUG00000002002, EPlOPUG00000002016, EPlOPUG00000002025, EPlOPUG00000002044, EPlOPUG00000002059, EPlOPUG00000002065, EPlOPUG00000002072, EPlOPUG00000002075, EPlOPUG00000002076, EPlOPUG00000002080, EPlOPUG00000002085,
EPlOPUG00000002099, EPlOPUG00000002104, EPlOPUG00000002105, EPlOPUG00000002107, EPlOPUG00000002108, EPlOPUG00000002113, EPlOPUG00000002129, EPlOPUG00000002130, EPlOPUG00000002132, EPlOPUG00000002181, EPlOPUG00000002209, EPlOPUG00000002223, EPlOPUG00000002229, EPlOPUG00000002272, EPlOPUG00000002274, EPlOPUG00000002292, EPlOPUG00000002348, EPlOPUG00000002381, EPlOPUG00000002391, EPlOPUG00000002394, EPlOPUG00000002398, EPlOPUG00000002422, EPlOPUG00000002440, EPlOPUG00000002462, EPlOPUG00000002463,
EPlOPUG00000002468, EPlOPUG00000002469, EPlOPUG00000002470, EPlOPUG00000002484, EPlOPUG00000002505, EPlOPUG00000002507, EPlOPUG00000002527, EPlOPUG00000002549, EPlOPUG00000002578, EPlOPUG00000002583, EPlOPUG00000002587, EPlOPUG00000002601, EPlOPUG00000002605, EPlOPUG00000002607, EPlOPUG00000002659, EPlOPUG00000002684, EPlOPUG00000002706, EPlOPUG00000002729, EPlOPUG00000002774, EPlOPUG00000002775, EPlOPUG00000002804, EPlOPUG00000002805, EPlOPUG00000002807, EPlOPUG00000002808, EPlOPUG00000002810,
EPlOPUG00000002840, EPlOPUG00000002849, EPlOPUG00000002851, EPlOPUG00000002854, EPlOPUG00000002859, EPlOPUG00000002863, EPlOPUG00000002869, EPlOPUG00000002892, EPlOPUG00000002899, EPlOPUG00000002920, EPlOPUG00000002940, EPlOPUG00000002941, EPlOPUG00000002957, EPlOPUG00000002964, EPlOPUG00000002971, EPlOPUG00000002975, EPlOPUG00000002985, EPlOPUG00000002993, EPlOPUG00000002998, EPlOPUG00000003000, EPlOPUG00000003027, EPlOPUG00000003037, EPlOPUG00000003044, EPlOPUG00000003048, EPlOPUG00000003054,
EPlOPUG00000003062, EPlOPUG00000003096, EPlOPUG00000003100, EPlOPUG00000003109, EPlOPUG00000003114, EPlOPUG00000003116, EPlOPUG00000003123, EPlOPUG00000003124, EPlOPUG00000003129, EPlOPUG00000003130, EPlOPUG00000003163, EPlOPUG00000003179, EPlOPUG00000003180, EPlOPUG00000003185, EPlOPUG00000003187, EPlOPUG00000003188, EPlOPUG00000003210, EPlOPUG00000003221, EPlOPUG00000003226, EPlOPUG00000003236, EPlOPUG00000003237, EPlOPUG00000003247, EPlOPUG00000003258, EPlOPUG00000003282, EPlOPUG00000003295,
EPlOPUG00000003300, EPlOPUG00000003318, EPlOPUG00000003331, EPlOPUG00000003338, EPlOPUG00000003344, EPlOPUG00000003358, EPlOPUG00000003368, EPlOPUG00000003369, EPlOPUG00000003370, EPlOPUG00000003375, EPlOPUG00000003398, EPlOPUG00000003430, EPlOPUG00000003431, EPlOPUG00000003439, EPlOPUG00000003449, EPlOPUG00000003462, EPlOPUG00000003471, EPlOPUG00000003482, EPlOPUG00000003483, EPlOPUG00000003514, EPlOPUG00000003516, EPlOPUG00000003525, EPlOPUG00000003559, EPlOPUG00000003577, EPlOPUG00000003580,
EPlOPUG00000003581, EPlOPUG00000003612, EPlOPUG00000003614, EPlOPUG00000003633, EPlOPUG00000003634, EPlOPUG00000003638, EPlOPUG00000003648, EPlOPUG00000003667, EPlOPUG00000003670, EPlOPUG00000003683, EPlOPUG00000003700, EPlOPUG00000003702, EPlOPUG00000003730, EPlOPUG00000003735, EPlOPUG00000003749, EPlOPUG00000003777, EPlOPUG00000003778, EPlOPUG00000003792, EPlOPUG00000003807, EPlOPUG00000003826, EPlOPUG00000003855, EPlOPUG00000003863, EPlOPUG00000003877, EPlOPUG00000003913, EPlOPUG00000003919,
EPlOPUG00000003940, EPlOPUG00000003941, EPlOPUG00000003944, EPlOPUG00000003948, EPlOPUG00000003963, EPlOPUG00000003965, EPlOPUG00000003971, EPlOPUG00000003973, EPlOPUG00000004000, EPlOPUG00000004006, EPlOPUG00000004021, EPlOPUG00000004022, EPlOPUG00000004026, EPlOPUG00000004028, EPlOPUG00000004029, EPlOPUG00000004060, EPlOPUG00000004061, EPlOPUG00000004075, EPlOPUG00000004091, EPlOPUG00000004098, EPlOPUG00000004110, EPlOPUG00000004123, EPlOPUG00000004127, EPlOPUG00000004128, EPlOPUG00000004138,
EPlOPUG00000004173, EPlOPUG00000004182, EPlOPUG00000004183, EPlOPUG00000004199, EPlOPUG00000004200, EPlOPUG00000004236, EPlOPUG00000004245, EPlOPUG00000004246, EPlOPUG00000004247, EPlOPUG00000004248, EPlOPUG00000004249, EPlOPUG00000004297, EPlOPUG00000004300, EPlOPUG00000004342, EPlOPUG00000004365, EPlOPUG00000004366, EPlOPUG00000004370, EPlOPUG00000004385, EPlOPUG00000004451, EPlOPUG00000004469, EPlOPUG00000004502, EPlOPUG00000004504, EPlOPUG00000004505, EPlOPUG00000004508, EPlOPUG00000004532,
EPlOPUG00000004557, EPlOPUG00000004573, EPlOPUG00000004589, EPlOPUG00000004625, EPlOPUG00000004627, EPlOPUG00000004628, EPlOPUG00000004642, EPlOPUG00000004643, EPlOPUG00000004644, EPlOPUG00000004645, EPlOPUG00000004646, EPlOPUG00000004647, EPlOPUG00000004648, EPlOPUG00000004649, EPlOPUG00000004650, EPlOPUG00000004652, EPlOPUG00000004653, EPlOPUG00000004655, EPlOPUG00000004656, EPlOPUG00000004657, EPlOPUG00000004658, EPlOPUG00000004659, EPlOPUG00000004717, EPlOPUG00000004735, EPlOPUG00000004736,
EPlOPUG00000004748, EPlOPUG00000004749, EPlOPUG00000004758, EPlOPUG00000004762, EPlOPUG00000004763, EPlOPUG00000004765, EPlOPUG00000004776, EPlOPUG00000004822, EPlOPUG00000004833, EPlOPUG00000004841, EPlOPUG00000004846, EPlOPUG00000004889, EPlOPUG00000004890, EPlOPUG00000004893, EPlOPUG00000004900, EPlOPUG00000004928, EPlOPUG00000004937, EPlOPUG00000004963, EPlOPUG00000004965, EPlOPUG00000004966, EPlOPUG00000004967, EPlOPUG00000004987, EPlOPUG00000004991, EPlOPUG00000005005, EPlOPUG00000005012,
EPlOPUG00000005063, EPlOPUG00000005092, EPlOPUG00000005100, EPlOPUG00000005110, EPlOPUG00000005111, EPlOPUG00000005114, EPlOPUG00000005120, EPlOPUG00000005135, EPlOPUG00000005148, EPlOPUG00000005173, EPlOPUG00000005201, GATA, GATC, GCP2, LIP1P, LSM4, LSM5, LSM8, MCM7, MED11, MED18, MED20, MED4, MED6, MENG,
MLO, MOCS3, NBP35, OPUNC01G00080, OPUNC01G00090, OPUNC01G00100, OPUNC01G00120, OPUNC01G00180, OPUNC01G00190, OPUNC01G00200, OPUNC01G00220, OPUNC01G00240, OPUNC01G00250, OPUNC01G00280, OPUNC01G00290, OPUNC01G00330, OPUNC01G00450, OPUNC01G00460, OPUNC01G00470, OPUNC01G00500, OPUNC01G00520, OPUNC01G00550, OPUNC01G00620, OPUNC01G00630, OPUNC01G00650,
OPUNC01G00700, OPUNC01G00730, OPUNC01G00750, OPUNC01G00760, OPUNC01G00790, OPUNC01G00810, OPUNC01G00840, OPUNC01G00890, OPUNC01G00980, OPUNC01G00990, OPUNC01G01010, OPUNC01G01020, OPUNC01G01050, OPUNC01G01060, OPUNC01G01080, OPUNC01G01110, OPUNC01G01120, OPUNC01G01170, OPUNC01G01210, OPUNC01G01250, OPUNC01G01330, OPUNC01G01350, OPUNC01G01360, OPUNC01G01410, OPUNC01G01420,
OPUNC01G01500, OPUNC01G01510, OPUNC01G01520, OPUNC01G01530, OPUNC01G01550, OPUNC01G01560, OPUNC01G01680, OPUNC01G01720, OPUNC01G01730, OPUNC01G01740, OPUNC01G01840, OPUNC01G01860, OPUNC01G01910, OPUNC01G02020, OPUNC01G02030, OPUNC01G02060, OPUNC01G02100, OPUNC01G02170, OPUNC01G02190, OPUNC01G02280, OPUNC01G02290, OPUNC01G02310, OPUNC01G02320, OPUNC01G02360, OPUNC01G02370,
OPUNC01G02400, OPUNC01G02410, OPUNC01G02420, OPUNC01G02430, OPUNC01G02440, OPUNC01G02550, OPUNC01G02580, OPUNC01G02610, OPUNC01G02620, OPUNC01G02650, OPUNC01G02670, OPUNC01G02680, OPUNC01G02700, OPUNC01G02730, OPUNC01G02800, OPUNC01G02820, OPUNC01G02960, OPUNC01G02990, OPUNC01G03000, OPUNC01G03070, OPUNC01G03090, OPUNC01G03100, OPUNC01G03120, OPUNC01G03240, OPUNC01G03250,
OPUNC01G03270, OPUNC01G03300, OPUNC01G03320, OPUNC01G03340, OPUNC01G03350, OPUNC01G03370, OPUNC01G03380, OPUNC01G03390, OPUNC01G03410, OPUNC01G03420, OPUNC01G03430, OPUNC01G03540, OPUNC01G03580, OPUNC01G03620, OPUNC01G03740, OPUNC01G03860, OPUNC01G03890, OPUNC01G03910, OPUNC01G03920, OPUNC01G03960, OPUNC01G03970, OPUNC01G04060, OPUNC01G04080, OPUNC01G04100, OPUNC01G04140,
OPUNC01G04190, OPUNC01G04230, OPUNC01G04280, OPUNC01G04290, OPUNC01G04320, OPUNC01G04330, OPUNC01G04350, OPUNC01G04360, OPUNC01G04370, OPUNC01G04410, OPUNC01G04440, OPUNC01G04460, OPUNC01G04470, OPUNC01G04480, OPUNC01G04520, OPUNC01G04550, OPUNC01G04560, OPUNC01G04570, OPUNC01G04590, OPUNC01G04600, OPUNC01G04610, OPUNC01G04630, OPUNC01G04640, OPUNC01G04660, OPUNC01G04670,
OPUNC01G04680, OPUNC01G04710, OPUNC01G04730, OPUNC01G04740, OPUNC01G04780, OPUNC01G04790, OPUNC01G04820, OPUNC01G04870, OPUNC01G04920, OPUNC01G04980, OPUNC01G04990, OPUNC01G05020, OPUNC01G05040, OPUNC01G05050, OPUNC01G05070, OPUNC01G05110, OPUNC01G05120, OPUNC01G05130, OPUNC01G05170, OPUNC01G05180, OPUNC01G05190, OPUNC01G05210, OPUNC01G05220, OPUNC01G05240, OPUNC01G05330,
OPUNC01G05340, OPUNC01G05350, OPUNC01G05370, OPUNC01G05380, OPUNC01G05390, OPUNC01G05420, OPUNC01G05430, OPUNC01G05470, OPUNC01G05490, OPUNC01G05520, OPUNC01G05530, OPUNC01G05540, OPUNC01G05560, OPUNC01G05570, OPUNC01G05590, OPUNC01G05620, OPUNC01G05640, OPUNC01G05660, OPUNC01G05670, OPUNC01G05690, OPUNC01G05730, OPUNC01G05760, OPUNC01G05800, OPUNC01G05850, OPUNC01G05890,
OPUNC01G05900, OPUNC01G05910, OPUNC01G05920, OPUNC01G05930, OPUNC01G05950, OPUNC01G05960, OPUNC01G06000, OPUNC01G06020, OPUNC01G06040, OPUNC01G06070, OPUNC01G06080, OPUNC01G06090, OPUNC01G06100, OPUNC01G06110, OPUNC01G06140, OPUNC01G06150, OPUNC01G06160, OPUNC01G06170, OPUNC01G06180, OPUNC01G06190, OPUNC01G06200, OPUNC01G06210, OPUNC01G06230, OPUNC01G06270, OPUNC01G06280,
OPUNC01G06300, OPUNC01G06330, OPUNC01G06380, OPUNC01G06390, OPUNC01G06400, OPUNC01G06410, OPUNC01G06490, OPUNC01G06530, OPUNC01G06540, OPUNC01G06560, OPUNC01G06570, OPUNC01G06600, OPUNC01G06610, OPUNC01G06620, OPUNC01G06690, OPUNC01G06720, OPUNC01G06750, OPUNC01G06790, OPUNC01G06830, OPUNC01G06840, OPUNC01G06850, OPUNC01G06880, OPUNC01G06890, OPUNC01G06910, OPUNC01G06950,
OPUNC01G07010, OPUNC01G07080, OPUNC01G07140, OPUNC01G07170, OPUNC01G07190, OPUNC01G07220, OPUNC01G07240, OPUNC01G07260, OPUNC01G07270, OPUNC01G07300, OPUNC01G07330, OPUNC01G07350, OPUNC01G07370, OPUNC01G07380, OPUNC01G07400, OPUNC01G07410, OPUNC01G07420, OPUNC01G07440, OPUNC01G07590, OPUNC01G07600, OPUNC01G07610, OPUNC01G07620, OPUNC01G07630, OPUNC01G07670, OPUNC01G07680,
OPUNC01G07700, OPUNC01G07770, OPUNC01G07800, OPUNC01G07870, OPUNC01G07880, OPUNC01G07890, OPUNC01G07920, OPUNC01G07930, OPUNC01G07990, OPUNC01G08010, OPUNC01G08020, OPUNC01G08030, OPUNC01G08040, OPUNC01G08070, OPUNC01G08100, OPUNC01G08130, OPUNC01G08160, OPUNC01G08190, OPUNC01G08220, OPUNC01G08250, OPUNC01G08310, OPUNC01G08410, OPUNC01G08420, OPUNC01G08500, OPUNC01G08520,
OPUNC01G08530, OPUNC01G08560, OPUNC01G08620, OPUNC01G08660, OPUNC01G08670, OPUNC01G08690, OPUNC01G08720, OPUNC01G08730, OPUNC01G08740, OPUNC01G08750, OPUNC01G08820, OPUNC01G08830, OPUNC01G08860, OPUNC01G08890, OPUNC01G08900, OPUNC01G08910, OPUNC01G08940, OPUNC01G08950, OPUNC01G08960, OPUNC01G08970, OPUNC01G08990, OPUNC01G09010, OPUNC01G09020, OPUNC01G09030, OPUNC01G09100,
OPUNC01G09150, OPUNC01G09170, OPUNC01G09190, OPUNC01G09200, OPUNC01G09220, OPUNC01G09230, OPUNC01G09240, OPUNC01G09290, OPUNC01G09340, OPUNC01G09380, OPUNC01G09400, OPUNC01G09440, OPUNC01G09450, OPUNC01G09460, OPUNC01G09490, OPUNC01G09510, OPUNC01G09570, OPUNC01G09580, OPUNC01G09600, OPUNC01G09630, OPUNC01G09640, OPUNC01G09740, OPUNC01G09750, OPUNC01G09800, OPUNC01G09810,
OPUNC01G09820, OPUNC01G09870, OPUNC01G09880, OPUNC01G09890, OPUNC01G09900, OPUNC01G09950, OPUNC01G09970, OPUNC01G10030, OPUNC01G10040, OPUNC01G10050, OPUNC01G10090, OPUNC01G10100, OPUNC01G10110, OPUNC01G10160, OPUNC01G10170, OPUNC01G10200, OPUNC01G10210, OPUNC01G10220, OPUNC01G10230, OPUNC01G10240, OPUNC01G10250, OPUNC01G10280, OPUNC01G10310, OPUNC01G10320, OPUNC01G10340,
OPUNC01G10370, OPUNC01G10380, OPUNC01G10400, OPUNC01G10410, OPUNC01G10430, OPUNC01G10450, OPUNC01G10460, OPUNC01G10480, OPUNC01G10490, OPUNC01G10500, OPUNC01G10530, OPUNC01G10540, OPUNC01G10560, OPUNC01G10590, OPUNC01G10620, OPUNC01G10650, OPUNC01G10660, OPUNC01G10700, OPUNC01G10720, OPUNC01G10750, OPUNC01G10770, OPUNC01G10790, OPUNC01G10810, OPUNC01G10820, OPUNC01G10830,
OPUNC01G10840, OPUNC01G10880, OPUNC01G10890, OPUNC01G10960, OPUNC01G10970, OPUNC01G10980, OPUNC01G10990, OPUNC01G11010, OPUNC01G11020, OPUNC01G11030, OPUNC01G11040, OPUNC01G11050, OPUNC01G11090, OPUNC01G11100, OPUNC01G11120, OPUNC01G11190, OPUNC01G11210, OPUNC01G11220, OPUNC01G11230, OPUNC01G11260, OPUNC01G11350, OPUNC01G11370, OPUNC01G11410, OPUNC01G11450, OPUNC01G11460,
OPUNC01G11470, OPUNC01G11500, OPUNC01G11590, OPUNC01G11620, OPUNC01G11640, OPUNC01G11680, OPUNC01G11690, OPUNC01G11760, OPUNC01G11770, OPUNC01G11810, OPUNC01G11830, OPUNC01G11860, OPUNC01G11880, OPUNC01G11940, OPUNC01G12000, OPUNC01G12090, OPUNC01G12110, OPUNC01G12120, OPUNC01G12170, OPUNC01G12200, OPUNC01G12250, OPUNC01G12300, OPUNC01G12350, OPUNC01G12370, OPUNC01G12470,
OPUNC01G12540, OPUNC01G12570, OPUNC01G12620, OPUNC01G12670, OPUNC01G12700, OPUNC01G12730, OPUNC01G12780, OPUNC01G12800, OPUNC01G12830, OPUNC01G12860, OPUNC01G12910, OPUNC01G12920, OPUNC01G12930, OPUNC01G13040, OPUNC01G13050, OPUNC01G13080, OPUNC01G13130, OPUNC01G13150, OPUNC01G13200, OPUNC01G13210, OPUNC01G13240, OPUNC01G13260, OPUNC01G13290, OPUNC01G13300, OPUNC01G13370,
OPUNC01G13380, OPUNC01G13400, OPUNC01G13410, OPUNC01G13430, OPUNC01G13460, OPUNC01G13520, OPUNC01G13540, OPUNC01G13550, OPUNC01G13600, OPUNC01G13610, OPUNC01G13620, OPUNC01G13690, OPUNC01G13820, OPUNC01G13880, OPUNC01G13890, OPUNC01G13910, OPUNC01G14030, OPUNC01G14070, OPUNC01G14100, OPUNC01G14130, OPUNC01G14170, OPUNC01G14200, OPUNC01G14390, OPUNC01G14420, OPUNC01G14460,
OPUNC01G14510, OPUNC01G14600, OPUNC01G14610, OPUNC01G14670, OPUNC01G14680, OPUNC01G14710, OPUNC01G14720, OPUNC01G14750, OPUNC01G14770, OPUNC01G14780, OPUNC01G14820, OPUNC01G14830, OPUNC01G14870, OPUNC01G14880, OPUNC01G14980, OPUNC01G15010, OPUNC01G15070, OPUNC01G15080, OPUNC01G15090, OPUNC01G15110, OPUNC01G15150, OPUNC01G15220, OPUNC01G15230, OPUNC01G15250, OPUNC01G15260,
OPUNC01G15320, OPUNC01G15340, OPUNC01G15380, OPUNC01G15410, OPUNC01G15450, OPUNC01G15500, OPUNC01G15510, OPUNC01G15550, OPUNC01G15650, OPUNC01G15700, OPUNC01G15740, OPUNC01G15750, OPUNC01G15800, OPUNC01G15820, OPUNC01G15830, OPUNC01G15940, OPUNC01G16000, OPUNC01G16020, OPUNC01G16110, OPUNC01G16130, OPUNC01G16140, OPUNC01G16160, OPUNC01G16190, OPUNC01G16220, OPUNC01G16230,
OPUNC01G16240, OPUNC01G16270, OPUNC01G16290, OPUNC01G16420, OPUNC01G16460, OPUNC01G16500, OPUNC01G16590, OPUNC01G16610, OPUNC01G16670, OPUNC01G16680, OPUNC01G16710, OPUNC01G16730, OPUNC01G16740, OPUNC01G16790, OPUNC01G16820, OPUNC01G16900, OPUNC01G16940, OPUNC01G16970, OPUNC01G17020, OPUNC01G17180, OPUNC01G17230, OPUNC01G17360, OPUNC01G17420, OPUNC01G17450, OPUNC01G17470,
OPUNC01G17490, OPUNC01G17530, OPUNC01G17630, OPUNC01G17670, OPUNC01G17680, OPUNC01G17690, OPUNC01G17770, OPUNC01G17780, OPUNC01G17900, OPUNC01G17910, OPUNC01G17930, OPUNC01G17940, OPUNC01G17980, OPUNC01G17990, OPUNC01G18040, OPUNC01G18060, OPUNC01G18070, OPUNC01G18080, OPUNC01G18090, OPUNC01G18100, OPUNC01G18130, OPUNC01G18140, OPUNC01G18170, OPUNC01G18190, OPUNC01G18210,
OPUNC01G18310, OPUNC01G18370, OPUNC01G18390, OPUNC01G18410, OPUNC01G18460, OPUNC01G18520, OPUNC01G18690, OPUNC01G18700, OPUNC01G18710, OPUNC01G18740, OPUNC01G18760, OPUNC01G18770, OPUNC01G18780, OPUNC01G18810, OPUNC01G18840, OPUNC01G18850, OPUNC01G18880, OPUNC01G18950, OPUNC01G18970, OPUNC01G18980, OPUNC01G19030, OPUNC01G19040, OPUNC01G19060, OPUNC01G19070, OPUNC01G19080,
OPUNC01G19090, OPUNC01G19140, OPUNC01G19180, OPUNC01G19210, OPUNC01G19230, OPUNC01G19260, OPUNC01G19270, OPUNC01G19310, OPUNC01G19320, OPUNC01G19340, OPUNC01G19350, OPUNC01G19380, OPUNC01G19390, OPUNC01G19420, OPUNC01G19430, OPUNC01G19450, OPUNC01G19480, OPUNC01G19520, OPUNC01G19590, OPUNC01G19830, OPUNC01G19840, OPUNC01G19850, OPUNC01G19870, OPUNC01G19890, OPUNC01G19900,
OPUNC01G19910, OPUNC01G19940, OPUNC01G20020, OPUNC01G20030, OPUNC01G20040, OPUNC01G20170, OPUNC01G20180, OPUNC01G20250, OPUNC01G20270, OPUNC01G20280, OPUNC01G20300, OPUNC01G20310, OPUNC01G20320, OPUNC01G20340, OPUNC01G20460, OPUNC01G20500, OPUNC01G20520, OPUNC01G20540, OPUNC01G20570, OPUNC01G20580, OPUNC01G20590, OPUNC01G20640, OPUNC01G20680, OPUNC01G20690, OPUNC01G20770,
OPUNC01G20840, OPUNC01G20850, OPUNC01G20880, OPUNC01G20900, OPUNC01G20930, OPUNC01G20940, OPUNC01G21070, OPUNC01G21080, OPUNC01G21120, OPUNC01G21130, OPUNC01G21150, OPUNC01G21160, OPUNC01G21170, OPUNC01G21180, OPUNC01G21190, OPUNC01G21200, OPUNC01G21230, OPUNC01G21260, OPUNC01G21330, OPUNC01G21350, OPUNC01G21360, OPUNC01G21380, OPUNC01G21400, OPUNC01G21440, OPUNC01G21500,
OPUNC01G21510, OPUNC01G21520, OPUNC01G21530, OPUNC01G21540, OPUNC01G21550, OPUNC01G21560, OPUNC01G21620, OPUNC01G21680, OPUNC01G21810, OPUNC01G21820, OPUNC01G21870, OPUNC01G21880, OPUNC01G22160, OPUNC01G22180, OPUNC01G22190, OPUNC01G22260, OPUNC01G22270, OPUNC01G22300, OPUNC01G22310, OPUNC01G22330, OPUNC01G22350, OPUNC01G22360, OPUNC01G22440, OPUNC01G22510, OPUNC01G22530,
OPUNC01G22600, OPUNC01G22610, OPUNC01G22620, OPUNC01G22640, OPUNC01G22650, OPUNC01G22680, OPUNC01G22700, OPUNC01G22740, OPUNC01G22800, OPUNC01G22820, OPUNC01G22830, OPUNC01G22840, OPUNC01G22860, OPUNC01G22870, OPUNC01G22880, OPUNC01G22890, OPUNC01G22910, OPUNC01G22920, OPUNC01G22960, OPUNC01G22970, OPUNC01G22980, OPUNC01G23000, OPUNC01G23010, OPUNC01G23020, OPUNC01G23030,
OPUNC01G23050, OPUNC01G23110, OPUNC01G23130, OPUNC01G23140, OPUNC01G23180, OPUNC01G23200, OPUNC01G23210, OPUNC01G23290, OPUNC01G23310, OPUNC01G23320, OPUNC01G23340, OPUNC01G23370, OPUNC01G23480, OPUNC01G23500, OPUNC01G23510, OPUNC01G23520, OPUNC01G23650, OPUNC01G23670, OPUNC01G23680, OPUNC01G23730, OPUNC01G23760, OPUNC01G23800, OPUNC01G23810, OPUNC01G23820, OPUNC01G23870,
OPUNC01G23920, OPUNC01G23970, OPUNC01G24040, OPUNC01G24070, OPUNC01G24080, OPUNC01G24100, OPUNC01G24120, OPUNC01G24330, OPUNC01G24370, OPUNC01G24550, OPUNC01G24580, OPUNC01G24600, OPUNC01G24620, OPUNC01G24670, OPUNC01G24810, OPUNC01G24850, OPUNC01G24970, OPUNC01G25000, OPUNC01G25050, OPUNC01G25080, OPUNC01G25190, OPUNC01G25200, OPUNC01G25230, OPUNC01G25270, OPUNC01G25300,
OPUNC01G25320, OPUNC01G25330, OPUNC01G25360, OPUNC01G25380, OPUNC01G25420, OPUNC01G25430, OPUNC01G25500, OPUNC01G25520, OPUNC01G25530, OPUNC01G25580, OPUNC01G25600, OPUNC01G25610, OPUNC01G25630, OPUNC01G25670, OPUNC01G25680, OPUNC01G25690, OPUNC01G25710, OPUNC01G25760, OPUNC01G25780, OPUNC01G25800, OPUNC01G25940, OPUNC01G25960, OPUNC01G25970, OPUNC01G25980, OPUNC01G25990,
OPUNC01G26000, OPUNC01G26020, OPUNC01G26030, OPUNC01G26040, OPUNC01G26060, OPUNC01G26100, OPUNC01G26110, OPUNC01G26120, OPUNC01G26130, OPUNC01G26180, OPUNC01G26200, OPUNC01G26220, OPUNC01G26290, OPUNC01G26320, OPUNC01G26370, OPUNC01G26410, OPUNC01G26430, OPUNC01G26490, OPUNC01G26500, OPUNC01G26510, OPUNC01G26520, OPUNC01G26530, OPUNC01G26550, OPUNC01G26580, OPUNC01G26630,
OPUNC01G26640, OPUNC01G26660, OPUNC01G26690, OPUNC01G26720, OPUNC01G26780, OPUNC01G26790, OPUNC01G26810, OPUNC01G26840, OPUNC01G26860, OPUNC01G26910, OPUNC01G26940, OPUNC01G26950, OPUNC01G26970, OPUNC01G27040, OPUNC01G27060, OPUNC01G27070, OPUNC01G27080, OPUNC01G27090, OPUNC01G27190, OPUNC01G27200, OPUNC01G27210, OPUNC01G27240, OPUNC01G27280, OPUNC01G27290, OPUNC01G27340,
OPUNC01G27390, OPUNC01G27400, OPUNC01G27410, OPUNC01G27430, OPUNC01G27460, OPUNC01G27490, OPUNC01G27530, OPUNC01G27660, OPUNC01G27730, OPUNC01G27750, OPUNC01G27830, OPUNC01G27860, OPUNC01G27870, OPUNC01G27920, OPUNC01G27990, OPUNC01G28020, OPUNC01G28030, OPUNC01G28090, OPUNC01G28140, OPUNC01G28170, OPUNC01G28270, OPUNC01G28330, OPUNC01G28370, OPUNC01G28430, OPUNC01G28440,
OPUNC01G28460, OPUNC01G28490, OPUNC01G28510, OPUNC01G28640, OPUNC01G28650, OPUNC01G28690, OPUNC01G28700, OPUNC01G28720, OPUNC01G28760, OPUNC01G28770, OPUNC01G28790, OPUNC01G28800, OPUNC01G28840, OPUNC01G28870, OPUNC01G28880, OPUNC01G28890, OPUNC01G28980, OPUNC01G29020, OPUNC01G29050, OPUNC01G29090, OPUNC01G29100, OPUNC01G29120, OPUNC01G29130, OPUNC01G29170, OPUNC01G29210,
OPUNC01G29240, OPUNC01G29310, OPUNC01G29340, OPUNC01G29370, OPUNC01G29390, OPUNC01G29400, OPUNC01G29430, OPUNC01G29440, OPUNC01G29450, OPUNC01G29530, OPUNC01G29580, OPUNC01G29630, OPUNC01G29710, OPUNC01G29720, OPUNC01G29790, OPUNC01G29820, OPUNC01G29920, OPUNC01G29930, OPUNC01G29970, OPUNC01G30030, OPUNC01G30050, OPUNC01G30090, OPUNC01G30110, OPUNC01G30140, OPUNC01G30150,
OPUNC01G30170, OPUNC01G30180, OPUNC01G30190, OPUNC01G30220, OPUNC01G30290, OPUNC01G30300, OPUNC01G30350, OPUNC01G30410, OPUNC01G30480, OPUNC01G30590, OPUNC01G30610, OPUNC01G30650, OPUNC01G30660, OPUNC01G30690, OPUNC01G30720, OPUNC01G30740, OPUNC01G30890, OPUNC01G30920, OPUNC01G30930, OPUNC01G30940, OPUNC01G30950, OPUNC01G30960, OPUNC01G30990, OPUNC01G31020, OPUNC01G31060,
OPUNC01G31110, OPUNC01G31160, OPUNC01G31170, OPUNC01G31190, OPUNC01G31200, OPUNC01G31210, OPUNC01G31230, OPUNC01G31320, OPUNC01G31330, OPUNC01G31400, OPUNC01G31440, OPUNC01G31460, OPUNC01G31640, OPUNC01G31670, OPUNC01G31690, OPUNC01G31700, OPUNC01G31720, OPUNC01G31730, OPUNC01G31820, OPUNC01G31850, OPUNC01G31890, OPUNC01G31900, OPUNC01G31930, OPUNC01G31940, OPUNC01G31960,
OPUNC01G32020, OPUNC01G32040, OPUNC01G32050, OPUNC01G32070, OPUNC01G32080, OPUNC01G32170, OPUNC01G32230, OPUNC01G32270, OPUNC01G32340, OPUNC01G32350, OPUNC01G32370, OPUNC01G32380, OPUNC01G32400, OPUNC01G32460, OPUNC01G32470, OPUNC01G32490, OPUNC01G32530, OPUNC01G32540, OPUNC01G32570, OPUNC01G32590, OPUNC01G32680, OPUNC01G32690, OPUNC01G32720, OPUNC01G32730, OPUNC01G32790,
OPUNC01G32900, OPUNC01G33080, OPUNC01G33090, OPUNC01G33140, OPUNC01G33160, OPUNC01G33220, OPUNC01G33230, OPUNC01G33280, OPUNC01G33290, OPUNC01G33300, OPUNC01G33310, OPUNC01G33380, OPUNC01G33420, OPUNC01G33440, OPUNC01G33450, OPUNC01G33480, OPUNC01G33530, OPUNC01G33570, OPUNC01G33610, OPUNC01G33620, OPUNC01G33640, OPUNC01G33650, OPUNC01G33700, OPUNC01G33710, OPUNC01G33730,
OPUNC01G33760, OPUNC01G33770, OPUNC01G33820, OPUNC01G33840, OPUNC01G33900, OPUNC01G33980, OPUNC01G33990, OPUNC01G34000, OPUNC01G34040, OPUNC01G34070, OPUNC01G34080, OPUNC01G34130, OPUNC01G34180, OPUNC01G34220, OPUNC01G34250, OPUNC01G34310, OPUNC01G34350, OPUNC01G34400, OPUNC01G34410, OPUNC01G34440, OPUNC01G34470, OPUNC01G34570, OPUNC01G34610, OPUNC01G34620, OPUNC01G34630,
OPUNC01G34640, OPUNC01G34660, OPUNC01G34700, OPUNC01G34750, OPUNC01G34790, OPUNC01G34800, OPUNC01G34940, OPUNC01G34950, OPUNC01G34980, OPUNC01G35070, OPUNC01G35120, OPUNC01G35230, OPUNC01G35250, OPUNC01G35280, OPUNC01G35300, OPUNC01G35330, OPUNC01G35350, OPUNC01G35360, OPUNC01G35400, OPUNC01G35420, OPUNC01G35430, OPUNC01G35450, OPUNC01G35460, OPUNC01G35480, OPUNC01G35520,
OPUNC01G35540, OPUNC01G35590, OPUNC01G35610, OPUNC01G35620, OPUNC01G35660, OPUNC01G35740, OPUNC01G35770, OPUNC01G35780, OPUNC01G35790, OPUNC01G35800, OPUNC01G35810, OPUNC01G35830, OPUNC01G35840, OPUNC01G35860, OPUNC01G35870, OPUNC01G35880, OPUNC01G35920, OPUNC01G35930, OPUNC01G35950, OPUNC01G35980, OPUNC01G36000, OPUNC01G36030, OPUNC01G36090, OPUNC01G36290, OPUNC01G36300,
OPUNC01G36350, OPUNC01G36360, OPUNC01G36370, OPUNC01G36400, OPUNC01G36430, OPUNC01G36440, OPUNC01G36450, OPUNC01G36580, OPUNC01G36610, OPUNC01G36700, OPUNC01G36710, OPUNC01G36730, OPUNC01G36750, OPUNC01G36760, OPUNC01G36770, OPUNC01G36850, OPUNC01G36900, OPUNC01G36910, OPUNC01G36950, OPUNC01G36970, OPUNC01G37000, OPUNC01G37070, OPUNC01G37090, OPUNC01G37130, OPUNC01G37180,
OPUNC01G37260, OPUNC01G37300, OPUNC01G37370, OPUNC01G37450, OPUNC01G37460, OPUNC01G37470, OPUNC01G37550, OPUNC01G37560, OPUNC01G37580, OPUNC01G37630, OPUNC01G37640, OPUNC01G37650, OPUNC01G37670, OPUNC01G37700, OPUNC01G37710, OPUNC01G37740, OPUNC01G37760, OPUNC01G37820, OPUNC01G37890, OPUNC01G37920, OPUNC01G37990, OPUNC01G38010, OPUNC01G38020, OPUNC01G38050, OPUNC01G38060,
OPUNC01G38100, OPUNC01G38110, OPUNC01G38150, OPUNC01G38180, OPUNC01G38220, OPUNC01G38230, OPUNC01G38240, OPUNC01G38260, OPUNC01G38300, OPUNC01G38370, OPUNC01G38400, OPUNC01G38410, OPUNC01G38430, OPUNC01G38460, OPUNC01G38470, OPUNC01G38510, OPUNC01G38560, OPUNC01G38590, OPUNC01G38620, OPUNC01G38630, OPUNC01G38650, OPUNC01G38660, OPUNC01G38740, OPUNC01G38760, OPUNC01G38810,
OPUNC01G38840, OPUNC01G38960, OPUNC01G38990, OPUNC01G39020, OPUNC01G39030, OPUNC01G39060, OPUNC01G39080, OPUNC01G39110, OPUNC01G39140, OPUNC01G39160, OPUNC01G39190, OPUNC01G39200, OPUNC01G39230, OPUNC01G39260, OPUNC01G39310, OPUNC01G39370, OPUNC01G39430, OPUNC01G39440, OPUNC01G39480, OPUNC01G39490, OPUNC01G39520, OPUNC01G39530, OPUNC01G39550, OPUNC01G39560, OPUNC01G39590,
OPUNC01G39640, OPUNC01G39680, OPUNC01G39700, OPUNC01G39710, OPUNC01G39730, OPUNC01G39750, OPUNC01G39770, OPUNC01G39840, OPUNC01G39850, OPUNC01G39880, OPUNC01G39920, OPUNC01G39980, OPUNC01G40000, OPUNC01G40010, OPUNC01G40060, OPUNC01G40070, OPUNC01G40080, OPUNC01G40100, OPUNC01G40130, OPUNC01G40160, OPUNC01G40170, OPUNC01G40200, OPUNC01G40210, OPUNC01G40220, OPUNC01G40250,
OPUNC01G40260, OPUNC01G40270, OPUNC01G40330, OPUNC01G40350, OPUNC01G40400, OPUNC01G40420, OPUNC01G40480, OPUNC01G40490, OPUNC01G40510, OPUNC01G40530, OPUNC01G40550, OPUNC01G40590, OPUNC01G40680, OPUNC01G40700, OPUNC01G40710, OPUNC01G40720, OPUNC01G40750, OPUNC01G40790, OPUNC01G40800, OPUNC01G40810, OPUNC01G40830, OPUNC01G40850, OPUNC01G40870, OPUNC01G40880, OPUNC01G40940,
OPUNC01G40990, OPUNC01G41020, OPUNC01G41050, OPUNC01G41060, OPUNC01G41100, OPUNC01G41130, OPUNC01G41180, OPUNC01G41200, OPUNC01G41230, OPUNC01G41250, OPUNC01G41260, OPUNC01G41270, OPUNC01G41280, OPUNC01G41320, OPUNC01G41330, OPUNC01G41350, OPUNC01G41360, OPUNC01G41370, OPUNC01G41390, OPUNC01G41420, OPUNC01G41430, OPUNC01G41450, OPUNC01G41500, OPUNC01G41580, OPUNC01G41590,
OPUNC01G41620, OPUNC01G41630, OPUNC01G41640, OPUNC01G41650, OPUNC01G41660, OPUNC01G41670, OPUNC01G41680, OPUNC01G41690, OPUNC01G41710, OPUNC01G41720, OPUNC01G41730, OPUNC01G41760, OPUNC01G41810, OPUNC01G41820, OPUNC01G41870, OPUNC01G41890, OPUNC01G41920, OPUNC01G41930, OPUNC01G41950, OPUNC01G41960, OPUNC01G41970, OPUNC01G42040, OPUNC01G42070, OPUNC01G42120, OPUNC01G42150,
OPUNC01G42180, OPUNC01G42210, OPUNC01G42220, OPUNC01G42240, OPUNC01G42260, OPUNC01G42270, OPUNC01G42290, OPUNC01G42300, OPUNC01G42310, OPUNC01G42350, OPUNC01G42360, OPUNC01G42380, OPUNC01G42400, OPUNC01G42420, OPUNC01G42480, OPUNC01G42560, OPUNC01G42600, OPUNC01G42630, OPUNC01G42650, OPUNC01G42700, OPUNC01G42720, OPUNC01G42770, OPUNC01G42830, OPUNC01G42840, OPUNC01G42860
